Folate biosynthesis in Corynebacterium canis
Subsystem of 679663.3 (emmamglass/ProbioticsAndWomensHealth), a genome-scale metabolic model of Corynebacterium canis. It holds 13 reactions and 17 genes.
The model file names no subsystems; reactions are grouped by the subsystem or pathway that their identifiers have in BiGG, VMH, KEGG or MetaCyc, so a group may be only a fragment of its pathway.
Gene identifiers with a prefix, such as cdp:CD241_1896, appear to be sequence matches in KEGG and can belong to other species.

- H2O + GTP → Formamidopyrimidine nucleoside triphosphate + H+ in the cytosol. Gtp 8,9-Hydrolase (EC 3.5.4.16), encoded by cdp:CD241_1896 or lhf:JCM16775_0489.
- H2O + Formamidopyrimidine nucleoside triphosphate ⇌ Formate + 2,5-Diaminopyrimidine nucleoside triphosphate + H+ in the cytosol. Formamidopyrimidine Nucleoside Triphosphate Amidohydrolase (EC 3.5.4.16), encoded by cdp:CD241_1896 or lhf:JCM16775_0489.
- 2,5-Diaminopyrimidine nucleoside triphosphate ⇌ 2,5-Diamino-6-(5'-triphosphoryl-3',4'-trihydroxy-2'-oxopentyl)- amino-4-oxopyrimidine in the cytosol. 2,5-Diaminopyrimidine Nucleoside Triphosphate Mutase (EC 3.5.4.16), encoded by cdp:CD241_1896 or lhf:JCM16775_0489.
- 2,5-Diamino-6-(5'-triphosphoryl-3',4'-trihydroxy-2'-oxopentyl)- amino-4-oxopyrimidine → 7,8-Dihydroneopterin 3'-triphosphate + H2O in the cytosol. 2-Amino-4-Hydroxy-6-(Erythro-1,2,3-Trihydroxypropyl) Dihydropteridine Triphosphate Hydrolase (EC 3.5.4.16), encoded by cdp:CD241_1896 or lhf:JCM16775_0489.
- 3 H2O + 7,8-Dihydroneopterin 3'-triphosphate → Dihydroneopterin + 3 Phosphate + 2 H+ in the cytosol. 2-Amino-4-Hydroxy-6-(Erythro-1,2,3-Trihydroxypropyl) Dihydropteridine Triphosphate Phosphohydrolase (Alkaline Optimum) (EC 3.1.3.1), encoded by cfn:CFAL_00710 or llm:llmg_1854.
- Dihydroneopterin ⇌ Glycolaldehyde + 6-hydroxymethyl dihydropterin in the cytosol. Dihydroneopterin Aldolase (EC 4.1.2.25), encoded by cstr:CBE89_02740.
- 6-hydroxymethyl dihydropterin + ATP ⇌ 2-Amino-4-hydroxy-6-hydroxymethyl-7-8-dihydropteridinediphosphate + AMP + 2 H+ in the cytosol. 2-amino-4-hydroxy-6-hydroxymethyldihydropteridine diphosphokinase (EC 2.7.6.3), encoded by cmd:B841_11245.
- ABEE + 2-Amino-4-hydroxy-6-hydroxymethyl-7-8-dihydropteridinediphosphate → PPi + Dihydropteroate in the cytosol. (2-amino-4-hydroxy-7,8-dihydropteridin-6-yl)methyl-diphosphate:4-aminobenzoate 2-amino-4-hydroxydihydropteridine-6-methenyltransferase (EC 2.5.1.15), encoded by chn:A605_12260.
- Dihydropteroate + ATP + L-Glutamate → Dihydrofolate + ADP + Phosphate + H+ in the cytosol. 7,8-dihydrofolate synthetase (EC 6.3.2.12, 6.3.2.17), encoded by cuj:CUL131002_1691c.
- ABEE + 6-hydroxymethyl dihydropterin ⇌ H2O + Dihydropteroate in the cytosol. 2-Amino-4-hydroxy-6-hydroxymethyl-7,8-dihydropteridine:4- (EC 2.5.1.15), encoded by chn:A605_12260.
- H2O + GTP → 8-amino-2,12,12-trihydroxy-4,4a,5a,6,9,10,11,11a,12,12a-decahydro-[1,3,2]dioxaphosphinino[4',5':5,6]pyrano[3,2-g]pteridine 2-oxide + PPi + H+ in the cytosol. Molybdenum Cofactor Biosynthesis Protein 1 (EC 4.1.99.18), encoded by ccro:CMC5_056850 or aey:CDG81_02605 or thb:N186_04345 or cax:CATYP_06510 or mtuh:I917_06110.
- L-Glutamine + Chorismate ⇌ L-Glutamate + ADC in the cytosol. Aminodeoxychorismate Synthase (EC 2.6.1.85), encoded by rha:RHA1_ro06665 or apn:Asphe3_36830 or cei:CEPID_03665.
- ADC → ABEE + Pyruvate + H+ in the cytosol. Aminodeoxychorismate Lyase (EC 4.1.3.38), encoded by chn:A605_11845.

Genes: cuj:CUL131002_1691c, cdp:CD241_1896, lhf:JCM16775_0489, chn:A605_11845, ccro:CMC5_056850, aey:CDG81_02605, thb:N186_04345, cax:CATYP_06510, mtuh:I917_06110, cfn:CFAL_00710, llm:llmg_1854, rha:RHA1_ro06665, apn:Asphe3_36830, cei:CEPID_03665, cmd:B841_11245, cstr:CBE89_02740, chn:A605_12260